Organism: Flagellimonas aquimarina. Proteins placed by automatic annotation (unreviewed entries).

Sub-pathway: IMP from 5-formamido-1-(5-phospho-D-ribosyl)imidazole-4-carboxamide
Step 1 of 1: IMP cyclohydrolase (EC 3.5.4.10); phosphoribosylaminoimidazolecarboxamide formyltransferase (EC 2.1.2.3). Genes: purH (DKG77_05890, A0A316L609)
  IMP + H2O = 5-formamido-1-(5-phospho-D-ribosyl)imidazole-4-carboxamide [RHEA:18445]
  (6R)-10-formyltetrahydrofolate + 5-amino-1-(5-phospho-beta-D-ribosyl)imidazole-4-carboxamide = 5-formamido-1-(5-phospho-D-ribosyl)imidazole-4-carboxamide + (6S)-5,6,7,8-tetrahydrofolate [RHEA:22192]

Sub-pathway: N(1)-(5-phospho-D-ribosyl)glycinamide from 5-phospho-alpha-D-ribose 1-diphosphate
Step 2 of 2: phosphoribosylamine--glycine ligase (EC 6.3.4.13). Genes: purD (DKG77_03135, A0A316L012)
  5-phospho-beta-D-ribosylamine + glycine + ATP = N(1)-(5-phospho-beta-D-ribosyl)glycinamide + ADP + phosphate + H(+) [RHEA:17453]

Sub-pathway: N(2)-formyl-N(1)-(5-phospho-D-ribosyl)glycinamide from N(1)-(5-phospho-D-ribosyl)glycinamide (10-formyl THF route)
Step 1 of 1: phosphoribosylglycinamide formyltransferase 1 (EC 2.1.2.2). Genes: purN (DKG77_04110, A0A316L3M3)
  N(1)-(5-phospho-beta-D-ribosyl)glycinamide + (6R)-10-formyltetrahydrofolate = N(2)-formyl-N(1)-(5-phospho-beta-D-ribosyl)glycinamide + (6S)-5,6,7,8-tetrahydrofolate + H(+) [RHEA:15053]

Sub-pathway: 5-amino-1-(5-phospho-D-ribosyl)imidazole from N(2)-formyl-N(1)-(5-phospho-D-ribosyl)glycinamide
Step 1 of 2: phosphoribosylformylglycinamidine synthase (EC 6.3.5.3). Genes: purL (DKG77_09555, A0A316L0M3)
  N(2)-formyl-N(1)-(5-phospho-beta-D-ribosyl)glycinamide + L-glutamine + ATP + H2O = 2-formamido-N(1)-(5-O-phospho-beta-D-ribosyl)acetamidine + L-glutamate + ADP + phosphate + H(+) [RHEA:17129]
Step 2 of 2: phosphoribosylformylglycinamidine cyclo-ligase (EC 6.3.3.1). Genes: DKG77_07935 (A0A316KX98)
  2-formamido-N(1)-(5-O-phospho-beta-D-ribosyl)acetamidine + ATP = 5-amino-1-(5-phospho-beta-D-ribosyl)imidazole + ADP + phosphate + H(+) [RHEA:23032]

Sub-pathway: 5-amino-1-(5-phospho-D-ribosyl)imidazole-4-carboxylate from 5-amino-1-(5-phospho-D-ribosyl)imidazole (N5-CAIR route)
Step 1 of 2: 5-(carboxyamino)imidazole ribonucleotide synthase (EC 6.3.4.18). Genes: purK (DKG77_06715, A0A316KY16)
  5-amino-1-(5-phospho-beta-D-ribosyl)imidazole + hydrogencarbonate + ATP = 5-carboxyamino-1-(5-phospho-D-ribosyl)imidazole + ADP + phosphate + 2 H(+) [RHEA:19317]
Step 2 of 2: 5-(carboxyamino)imidazole ribonucleotide mutase (EC 5.4.99.18). Genes: purE (DKG77_06710, A0A316KUT5)
  5-carboxyamino-1-(5-phospho-D-ribosyl)imidazole + H(+) = 5-amino-1-(5-phospho-D-ribosyl)imidazole-4-carboxylate [RHEA:13193]

Sub-pathway: 5-amino-1-(5-phospho-D-ribosyl)imidazole-4-carboxamide from 5-amino-1-(5-phospho-D-ribosyl)imidazole-4-carboxylate
Step 1 of 2: phosphoribosylaminoimidazolesuccinocarboxamide synthase (EC 6.3.2.6). Genes: purC (DKG77_12995, A0A316L1A9)
  5-amino-1-(5-phospho-D-ribosyl)imidazole-4-carboxylate + L-aspartate + ATP = (2S)-2-[5-amino-1-(5-phospho-beta-D-ribosyl)imidazole-4-carboxamido]succinate + ADP + phosphate + 2 H(+) [RHEA:22628]
Step 2 of 2: adenylosuccinate lyase (EC 4.3.2.2). Genes: DKG77_09945 (A0A316KWF0)
  (2S)-2-[5-amino-1-(5-phospho-beta-D-ribosyl)imidazole-4-carboxamido]succinate = 5-amino-1-(5-phospho-beta-D-ribosyl)imidazole-4-carboxamide + fumarate [RHEA:23920]
  N(6)-(1,2-dicarboxyethyl)-AMP = fumarate + AMP [RHEA:16853]

Sub-pathway: formate from 10-formyl-5,6,7,8-tetrahydrofolate
Step 1 of 1: formyltetrahydrofolate deformylase (EC 3.5.1.10). Genes: purU (DKG77_08000, A0A316L1Z8)
  (6R)-10-formyltetrahydrofolate + H2O = (6S)-5,6,7,8-tetrahydrofolate + formate + H(+) [RHEA:19833]

Pathway: IMP biosynthesis via de novo pathway (purine metabolism) in Flagellimonas aquimarina.
